MapMan bin: Protein biosynthesis > organelle machinery > plastidial ribosome > plastidial ribosome-associated proteins > ribosome biogenesis factor (CGL20)
Species: Dioscorea dumetorum
Database: MapMan bin assignment (PLAZA 5.0)
Identifier: 17.7.2.3.5
Parent bin: Protein biosynthesis > organelle machinery > plastidial ribosome > plastidial ribosome-associated proteins

Genes assigned to this bin (1):
- DDU430G0194
